Organism: Beta vulgaris
Source: MapMan bin assignment (PLAZA 5.0)

Subgroup 1 (27):
EL10Ac1g00727, EL10Ac1g01931, EL10Ac2g02396, EL10Ac2g03528, EL10Ac2g03626, EL10Ac2g04742, EL10Ac3g06551, EL10Ac4g09804, EL10Ac4g10391, EL10Ac5g11592, EL10Ac5g11878, EL10Ac5g12221, EL10Ac6g13148, EL10Ac6g13170, EL10Ac6g13561, EL10Ac6g15452, EL10Ac7g15884, EL10Ac7g16026, EL10Ac7g16027, EL10Ac7g16419, EL10Ac7g16420, EL10Ac7g17823, EL10Ac7g17824, EL10Ac8g18712, EL10Ac8g20022,
EL10Ac9g21238, EL10Ac9g21239

Subgroup 2 (1):
EL10Ac6g13630

MapMan bin: Protein modification > phosphorylation > TKL protein kinase superfamily > RLCK-VII receptor-like protein kinase families
Identifier: 18.4.1.37
Parent bin: Protein modification > phosphorylation > TKL protein kinase superfamily
Child terms with annotated genes: Protein modification > phosphorylation > TKL protein kinase superfamily > RLCK-VII receptor-like protein kinase families > receptor-like protein kinase (RLCK-VIIa) (27); Protein modification > phosphorylation > TKL protein kinase superfamily > RLCK-VII receptor-like protein kinase families > receptor-like protein kinase (RLCK-VIIb) (1)
